Pathway: Purine metabolism - Porphyromonas somerae
KEGG pathway psoe00230
Organism: Porphyromonas somerae (Prokaryotes > Bacteria > Bacteroidota > Porphyromonas)
Projected from a reference pathway through KEGG orthologs, so not all of it need apply to this organism.
Class: Metabolism > Nucleotide metabolism

## De novo purine biosynthesis, PRPP + glutamine => IMP (module M00048, partly present)
1. 5-Phospho-alpha-D-ribose 1-diphosphate + L-Glutamine => 5-Phosphoribosylamine. 5-Phosphoribosylamine + Diphosphate + L-Glutamate <=> L-Glutamine + 5-Phospho-alpha-D-ribose 1-diphosphate + H2O (R01072, EC 2.4.2.14). Catalysed by amidophosphoribosyltransferase: CE91St14_10950.
2. 5-Phosphoribosylamine => 5'-Phosphoribosylglycinamide. ATP + 5-Phosphoribosylamine + Glycine <=> ADP + Orthophosphate + 5'-Phosphoribosylglycinamide (R04144, EC 6.3.4.13). Catalysed by phosphoribosylamine---glycine ligase: purD (CE91St14_21830).
3. 5'-Phosphoribosylglycinamide => 5'-Phosphoribosyl-N-formylglycinamide. 10-Formyltetrahydrofolate + 5'-Phosphoribosylglycinamide <=> Tetrahydrofolate + 5'-Phosphoribosyl-N-formylglycinamide (R04325, EC 2.1.2.2). Catalysed by phosphoribosylglycinamide formyltransferase 1: purN (CE91St14_17530).
4. 5'-Phosphoribosyl-N-formylglycinamide => 2-(Formamido)-N1-(5'-phosphoribosyl)acetamidine. ATP + 5'-Phosphoribosyl-N-formylglycinamide + L-Glutamine + H2O <=> ADP + Orthophosphate + 2-(Formamido)-N1-(5'-phosphoribosyl)acetamidine + L-Glutamate (R04463, EC 6.3.5.3). Catalysed by phosphoribosylformylglycinamidine synthase: purL (CE91St14_19880).
5. 2-(Formamido)-N1-(5'-phosphoribosyl)acetamidine => Aminoimidazole ribotide. ATP + 2-(Formamido)-N1-(5'-phosphoribosyl)acetamidine <=> ADP + Orthophosphate + Aminoimidazole ribotide (R04208, EC 6.3.3.1). Catalysed by phosphoribosylformylglycinamidine cyclo-ligase: CE91St14_13120.
6. Aminoimidazole ribotide => 5-Carboxyamino-1-(5-phospho-D-ribosyl)imidazole. Reaction R07404. No gene is listed for this step.
7. 5-Carboxyamino-1-(5-phospho-D-ribosyl)imidazole <=> 1-(5-Phospho-D-ribosyl)-5-amino-4-imidazolecarboxylate (R07405, EC 5.4.99.18). Catalysed by 5-(carboxyamino)imidazole ribonucleotide mutase: purE (CE91St14_12670).
8. 1-(5-Phospho-D-ribosyl)-5-amino-4-imidazolecarboxylate <=> 1-(5'-Phosphoribosyl)-5-amino-4-(N-succinocarboxamide)-imidazole. ATP + 1-(5-Phospho-D-ribosyl)-5-amino-4-imidazolecarboxylate + L-Aspartate <=> ADP + Orthophosphate + 1-(5'-Phosphoribosyl)-5-amino-4-(N-succinocarboxamide)-imidazole (R04591, EC 6.3.2.6). Catalysed by phosphoribosylaminoimidazole-succinocarboxamide synthase: purC (CE91St14_13740).
9. 1-(5'-Phosphoribosyl)-5-amino-4-(N-succinocarboxamide)-imidazole <=> 1-(5'-Phosphoribosyl)-5-amino-4-imidazolecarboxamide. 1-(5'-Phosphoribosyl)-5-amino-4-(N-succinocarboxamide)-imidazole <=> Fumarate + 1-(5'-Phosphoribosyl)-5-amino-4-imidazolecarboxamide (R04559, EC 4.3.2.2). Catalysed by adenylosuccinate lyase: CE91St14_07250.
10. 1-(5'-Phosphoribosyl)-5-amino-4-imidazolecarboxamide => 1-(5'-Phosphoribosyl)-5-formamido-4-imidazolecarboxamide. 10-Formyltetrahydrofolate + 1-(5'-Phosphoribosyl)-5-amino-4-imidazolecarboxamide <=> Tetrahydrofolate + 1-(5'-Phosphoribosyl)-5-formamido-4-imidazolecarboxamide (R04560, EC 2.1.2.3). Catalysed by phosphoribosylaminoimidazolecarboxamide formyltransferase / IMP cyclohydrolase: purH (CE91St14_16750).
11. 1-(5'-Phosphoribosyl)-5-formamido-4-imidazolecarboxamide <=> IMP. IMP + H2O <=> 1-(5'-Phosphoribosyl)-5-formamido-4-imidazolecarboxamide (R01127, EC 3.5.4.10). Catalysed by phosphoribosylaminoimidazolecarboxamide formyltransferase / IMP cyclohydrolase: purH.

## Guanine ribonucleotide biosynthesis, IMP => GDP,GTP (module M00050, partly present)
1. IMP => Xanthosine 5'-phosphate. IMP + NAD+ + H2O <=> Xanthosine 5'-phosphate + NADH + H+ (R01130, EC 1.1.1.205). Catalysed by IMP dehydrogenase: CE91St14_18270.
2. Xanthosine 5'-phosphate => GMP. ATP + Xanthosine 5'-phosphate + Ammonia <=> AMP + Diphosphate + GMP (R01230, EC 6.3.5.2). Catalysed by GMP synthase (glutamine-hydrolysing): guaA1 (CE91St14_04760). Alternatively: ATP + Xanthosine 5'-phosphate + L-Glutamine + H2O <=> AMP + Diphosphate + GMP + L-Glutamate (R01231, EC 6.3.5.2). Catalysed by GMP synthase (glutamine-hydrolysing): guaA1.
3. GMP <=> GDP. ATP + GMP <=> ADP + GDP (R00332, EC 2.7.4.8). Catalysed by guanylate kinase: CE91St14_14140.
4. GDP <=> GTP. Reaction R00330. No gene is listed for this step.

## Adenine ribonucleotide biosynthesis, IMP => ADP,ATP (module M00049, partly present)
1. IMP => N6-(1,2-Dicarboxyethyl)-AMP. GTP + IMP + L-Aspartate <=> GDP + Orthophosphate + N6-(1,2-Dicarboxyethyl)-AMP (R01135, EC 6.3.4.4). Catalysed by adenylosuccinate synthase: purA (CE91St14_03620).
2. N6-(1,2-Dicarboxyethyl)-AMP => AMP. N6-(1,2-Dicarboxyethyl)-AMP <=> Fumarate + AMP (R01083, EC 4.3.2.2). Catalysed by adenylosuccinate lyase: CE91St14_07250.
3. AMP <=> ADP. ATP + AMP <=> 2 ADP (R00127, EC 2.7.4.3). Catalysed by adenylate kinase: adk (CE91St14_12080), CE91St14_14870.
4. ADP <=> ATP. Reaction R00331. No gene is listed for this step.

## Guanine ribonucleotide degradation, GMP => Urate (module M00959, partly present)
1. GMP => Guanosine. GMP + H2O <=> Guanosine + Orthophosphate (R01227, EC 3.1.3.5). Catalysed by 5'/3'-nucleotidase: surE (CE91St14_11110).
2. Guanosine <=> Guanine. Guanosine + Orthophosphate <=> Guanine + alpha-D-Ribose 1-phosphate (R02147, EC 2.4.2.1). Catalysed by purine-nucleoside phosphorylase: CE91St14_19370.
3. Guanine => Xanthine. Reaction R01676. No gene is listed for this step.
4. Xanthine => Urate. Reaction R02103 or R02107. No gene is listed for this step.

## Further reactions
* IMP => Inosine. IMP + H2O <=> Inosine + Orthophosphate (R01126, EC 3.1.3.5). Catalysed by 5'/3'-nucleotidase: surE.
* AMP => Adenosine. AMP + H2O <=> Adenosine + Orthophosphate (R00183, EC 3.1.3.5). Catalysed by 5'/3'-nucleotidase: surE.
* Inosine <=> Hypoxanthine. Inosine + Orthophosphate <=> Hypoxanthine + alpha-D-Ribose 1-phosphate (R01863, EC 2.4.2.1). Catalysed by purine-nucleoside phosphorylase: CE91St14_19370.
* D-Ribose 5-phosphate => 5-Phospho-alpha-D-ribose 1-diphosphate. ATP + D-Ribose 5-phosphate <=> AMP + 5-Phospho-alpha-D-ribose 1-diphosphate (R01049, EC 2.7.6.1). Catalysed by ribose-phosphate pyrophosphokinase: CE91St14_12210.
* Hypoxanthine => IMP. IMP + Diphosphate <=> Hypoxanthine + 5-Phospho-alpha-D-ribose 1-diphosphate (R01132, EC 2.4.2.8). Catalysed by hypoxanthine phosphoribosyltransferase: CE91St14_12070.
* Adenine <=> Deoxyadenosine. Deoxyadenosine + Orthophosphate <=> Adenine + 2-Deoxy-D-ribose 1-phosphate (R02557, EC 2.4.2.1). Catalysed by purine-nucleoside phosphorylase: CE91St14_19370.
* dAMP <=> dADP. ATP + dAMP <=> ADP + dADP (R01547, EC 2.7.4.3). Catalysed by adenylate kinase: adk, CE91St14_14870.
* dAMP <=> Deoxyadenosine. dAMP + H2O <=> Deoxyadenosine + Orthophosphate (R02088, EC 3.1.3.5). Catalysed by 5'/3'-nucleotidase: surE.
* Deoxyinosine <=> Hypoxanthine. Deoxyinosine + Orthophosphate <=> Hypoxanthine + 2-Deoxy-D-ribose 1-phosphate (R02748, EC 2.4.2.1). Catalysed by purine-nucleoside phosphorylase: CE91St14_19370.
* Adenosine <=> Adenine. Adenosine + Orthophosphate <=> Adenine + alpha-D-Ribose 1-phosphate (R01561, EC 2.4.2.1). Catalysed by purine-nucleoside phosphorylase: CE91St14_19370.
* Xanthine => Xanthosine 5'-phosphate. Xanthosine 5'-phosphate + Diphosphate <=> Xanthine + 5-Phospho-alpha-D-ribose 1-diphosphate (R02142, EC 2.4.2.8). Catalysed by hypoxanthine phosphoribosyltransferase: CE91St14_12070.
* Xanthosine 5'-phosphate => Xanthosine. Xanthosine 5'-phosphate + H2O <=> Xanthosine + Orthophosphate (R02719, EC 3.1.3.5). Catalysed by 5'/3'-nucleotidase: surE.
* Xanthosine <=> Xanthine. Xanthosine + Orthophosphate <=> Xanthine + alpha-D-Ribose 1-phosphate (R02297, EC 2.4.2.1). Catalysed by purine-nucleoside phosphorylase: CE91St14_19370.
* ADP => dADP. dADP + Thioredoxin disulfide + H2O <=> Thioredoxin + ADP (R02017, EC 1.17.4.1). Catalysed by ribonucleoside-diphosphate reductase alpha chain: CE91St14_13570.
* ATP => 3',5'-Cyclic AMP. ATP <=> 3',5'-Cyclic AMP + Diphosphate (R00089, EC 4.6.1.1). Catalysed by adenylate cyclase: CE91St14_15320.
* ATP => dATP. ATP + Formate <=> dATP + CO2 + H2O (R11634, EC 1.1.98.6). Catalysed by ribonucleoside-triphosphate reductase (formate): CE91St14_17310.
* Guanine => GMP. GMP + Diphosphate <=> Guanine + 5-Phospho-alpha-D-ribose 1-diphosphate (R01229, EC 2.4.2.8). Catalysed by hypoxanthine phosphoribosyltransferase: CE91St14_12070.
* GDP => dGDP. dGDP + Thioredoxin disulfide + H2O <=> GDP + Thioredoxin (R02019, EC 1.17.4.1). Catalysed by ribonucleoside-diphosphate reductase alpha chain: CE91St14_13570.
* dGTP => dGMP. dGTP + H2O <=> dGMP + Diphosphate (R01855, EC 3.6.1.-). Catalysed by XTP/dITP diphosphohydrolase: CE91St14_07650.
* dGMP <=> Deoxyguanosine. dGMP + H2O <=> Deoxyguanosine + Orthophosphate (R01968, EC 3.1.3.5). Catalysed by 5'/3'-nucleotidase: surE.
* dGMP <=> dGDP. ATP + dGMP <=> ADP + dGDP (R02090, EC 2.7.4.8). Catalysed by guanylate kinase: CE91St14_14140.
* N6-Succino-2-amino-2'-deoxyadenylate => dZMP. N6-Succino-2-amino-2'-deoxyadenylate <=> dZMP + Fumarate (R12851, EC 4.3.2.2). Catalysed by adenylosuccinate lyase: CE91St14_07250.
* dZMP => dZDP. dZMP + ATP <=> dZDP + ADP (R12852, EC 2.7.4.8). Catalysed by guanylate kinase: CE91St14_14140.
* Deoxyguanosine <=> Guanine. Deoxyguanosine + Orthophosphate <=> Guanine + 2-Deoxy-D-ribose 1-phosphate (R01969, EC 2.4.2.1). Catalysed by purine-nucleoside phosphorylase: CE91St14_19370.
* dGTP => Deoxyguanosine. dGTP + H2O <=> Deoxyguanosine + Triphosphate (R01856, EC 3.1.5.1). Catalysed by dGTPase: CE91St14_12520.
* GTP => Guanosine 3'-diphosphate 5'-triphosphate. ATP + GTP <=> AMP + Guanosine 3'-diphosphate 5'-triphosphate (R00429, EC 2.7.6.5). Catalysed by GTP diphosphokinase / guanosine-3',5'-bis(diphosphate) 3'-diphosphatase: CE91St14_03570, CE91St14_03730.
* Guanosine 3',5'-bis(diphosphate) <=> GDP. Guanosine 3',5'-bis(diphosphate) + H2O <=> GDP + Diphosphate (R00336, EC 3.1.7.2). Catalysed by GTP diphosphokinase / guanosine-3',5'-bis(diphosphate) 3'-diphosphatase: CE91St14_03570, CE91St14_03730.
* GTP => 3',5'-Cyclic GMP. GTP <=> 3',5'-Cyclic GMP + Diphosphate (R00434, EC 4.6.1.1). Catalysed by adenylate cyclase: CE91St14_15320.
* GTP => dGTP. GTP + Formate <=> dGTP + CO2 + H2O (R11633, EC 1.1.98.6). Catalysed by ribonucleoside-triphosphate reductase (formate): CE91St14_17310.
* ITP => IMP. ITP + H2O <=> IMP + Diphosphate (R00720, EC 3.6.1.66). Catalysed by XTP/dITP diphosphohydrolase: CE91St14_07650.
* alpha-D-Ribose 1-phosphate <=> D-Ribose 5-phosphate (R01057, EC 5.4.2.2). Catalysed by phosphoglucomutase: CE91St14_00050.
* XTP => Xanthosine 5'-phosphate. XTP + H2O <=> Xanthosine 5'-phosphate + Diphosphate (R02720, EC 3.6.1.66). Catalysed by XTP/dITP diphosphohydrolase: CE91St14_07650.
* dITP => 2'-Deoxyinosine 5'-phosphate. dITP + H2O <=> 2'-Deoxyinosine 5'-phosphate + Diphosphate (R03531, EC 3.6.1.66). Catalysed by XTP/dITP diphosphohydrolase: CE91St14_07650.
* 2',3'-Cyclic AMP => 3'-AMP. 2',3'-Cyclic AMP + H2O <=> 3'-AMP (R03537, EC 3.1.4.16). Catalysed by 2',3'-cyclic-nucleotide 2'-phosphodiesterase / 3'-nucleotidase: CE91St14_15300.
* 3'-AMP => Adenosine. 3'-AMP + H2O <=> Adenosine + Orthophosphate (R01562, EC 3.1.3.6). Catalysed by 2',3'-cyclic-nucleotide 2'-phosphodiesterase / 3'-nucleotidase: CE91St14_15300; 5'/3'-nucleotidase: surE.
* 2',3'-Cyclic GMP => Guanosine 3'-phosphate. 2',3'-Cyclic GMP + H2O <=> Guanosine 3'-phosphate (R05135, EC 3.1.4.16). Catalysed by 2',3'-cyclic-nucleotide 2'-phosphodiesterase / 3'-nucleotidase: CE91St14_15300.
* Guanosine 3'-phosphate => Guanosine. Guanosine 3'-phosphate + H2O <=> Guanosine + Orthophosphate (R02148, EC 3.1.3.6). Catalysed by 2',3'-cyclic-nucleotide 2'-phosphodiesterase / 3'-nucleotidase: CE91St14_15300; 5'/3'-nucleotidase: surE.

## Modules complete in this genome
* PRPP biosynthesis, ribose-5P => PRPP (M00005)
